Organism: Rhynchosporium graminicola. Proteins placed by automatic annotation (unreviewed entries).

Sub-pathway: 2-hydroxy-3-oxobutyl phosphate from D-ribulose 5-phosphate
Step 1 of 1: 3,4-dihydroxy-2-butanone-4-phosphate synthase (EC 4.1.99.12). Genes: RCO7_00071 (A0A1E1KID7)
  D-ribulose 5-phosphate = (2S)-2-hydroxy-3-oxobutyl phosphate + formate + H(+) [RHEA:18457]

Sub-pathway: riboflavin from 2-hydroxy-3-oxobutyl phosphate and 5-amino-6-(D-ribitylamino)uracil
Step 1 of 2: 6,7-dimethyl-8-ribityllumazine synthase (EC 2.5.1.78). Genes: RCO7_02140 (A0A1E1LGR3)
  (2S)-2-hydroxy-3-oxobutyl phosphate + 5-amino-6-(D-ribitylamino)uracil = 6,7-dimethyl-8-(1-D-ribityl)lumazine + phosphate + 2 H2O + H(+) [RHEA:26152]

Pathway: riboflavin biosynthesis (cofactor biosynthesis) in Rhynchosporium graminicola.
